S-adenosylmethioninamine biosynthesis in Microvirga guangxiensis

Class: Amine and polyamine biosynthesis. Proteins placed by automatic annotation (unreviewed entries).

Sub-pathway: S-adenosylmethioninamine from S-adenosyl-L-methionine
Step 1 of 1: adenosylmethionine decarboxylase (EC 4.1.1.50). Genes: speH (SAMN02927923_01740, A0A1G5H1Y4)
  S-adenosyl-L-methionine + H(+) = S-adenosyl 3-(methylsulfanyl)propylamine + CO2 [RHEA:15981]
